Organism: Sphingomonas lacunae. Proteins placed by automatic annotation (unreviewed entries).

Sub-pathway: (S)-malate from isocitrate
Step 2 of 2: malate synthase (EC 2.3.3.9). Genes: glcB (GV829_09750, A0A6M4AWJ9)
  glyoxylate + acetyl-CoA + H2O = (S)-malate + CoA + H(+) [RHEA:18181]

Pathway: glyoxylate cycle (carbohydrate metabolism) in Sphingomonas lacunae.
